LPS O-antigen biosynthesis in Proteus mirabilis HI4320

Class: Bacterial outer membrane biogenesis. Proteins placed by automatic annotation (unreviewed entries).

Member: UDP-N-acetylglucosamine--undecaprenyl-phosphate N-acetylglucosaminephosphotransferase (EC 2.7.8.33). Genes: wecA (PMI3316, B4F1V7)
  di-trans,octa-cis-undecaprenyl phosphate + UDP-N-acetyl-alpha-D-glucosamine = N-acetyl-alpha-D-glucosaminyl-di-trans,octa-cis-undecaprenyl diphosphate + UMP [RHEA:28090]
